KBase model GCF_001017435.1: Carotenoid biosynthesis
Organism: Caldimonas brevitalea
3 reactions and 1 gene.
The model file names no subsystems; reactions are grouped by the subsystem or pathway that their identifiers have in BiGG, VMH, KEGG or MetaCyc, so a group may be only a fragment of its pathway.

1. Geranylgeranyl-diphosphate:geranylgeranyl-diphosphate geranylgeranyltransferase, EC 2.5.1.32, 2.5.1.99
   2 Geranylgeranyl diphosphate => PPi + H+ + Prephytoene diphosphate  (cytosol)
   Genes: AAW51_RS09135

2. prephytoene diphosphate:geranylgeranyl-diphosphate geranylgeranyltransferase, EC 2.5.1.32
   Prephytoene diphosphate => PPi + H+ + 15-cis-Phytoene  (cytosol)
   Genes: AAW51_RS09135

3. prephytoene diphosphate:geranylgeranyl-diphosphate geranylgeranyltransferase, EC 2.5.1.32
   Prephytoene diphosphate => PPi + H+ + Phytoene  (cytosol)
   Genes: AAW51_RS09135